# Protein modification > methylation > protein-S-isoprenylcysteine O-carboxy-methyltransferase

Organism: Pisum sativum
Source: MapMan bin assignment (PLAZA 5.0)

Genes assigned to this bin (1):
- Psat1g123480

Identifier: 18.10.4
Parent bin: Protein modification > methylation
